Phosphatidylserine biosynthesis in Drosophila willistoni

Class: Phospholipid metabolism. Proteins placed by automatic annotation (unreviewed entries).

Member: L-serine-phosphatidylethanolamine phosphatidyltransferase (EC 2.7.8.29). Genes: Dwil\GK10791 (Dwil_GK10791, B4N4D8)
  a 1,2-diacyl-sn-glycero-3-phosphoethanolamine + L-serine = a 1,2-diacyl-sn-glycero-3-phospho-L-serine + ethanolamine [RHEA:27606]
